L-proline biosynthesis in Pseudokineococcus lusitanus

Class: Amino-acid biosynthesis. Proteins placed by automatic annotation (unreviewed entries).

Sub-pathway: L-glutamate 5-semialdehyde from L-glutamate
Step 1 of 2: glutamate 5-kinase (EC 2.7.2.11). Genes: proB (EDC03_0459, A0A3N1HTQ9)
  L-glutamate + ATP = L-glutamyl 5-phosphate + ADP [RHEA:14877]
Step 2 of 2: glutamate-5-semialdehyde dehydrogenase (EC 1.2.1.41). Genes: proA (EDC03_0454, A0A3N1HTJ2)
  L-glutamate 5-semialdehyde + phosphate + NADP(+) = L-glutamyl 5-phosphate + NADPH + H(+) [RHEA:19541]

Sub-pathway: L-proline from L-glutamate 5-semialdehyde
Step 1 of 1: pyrroline-5-carboxylate reductase (EC 1.5.1.2). Genes: proC (EDC03_1900, A0A3N1HL98)
  L-proline + NADP(+) = (S)-1-pyrroline-5-carboxylate + NADPH + 2 H(+) [RHEA:14109]
  L-proline + NAD(+) = (S)-1-pyrroline-5-carboxylate + NADH + 2 H(+) [RHEA:14105]
